Acetyl-CoA biosynthesis in Streptomyces puniciscabiei

Class: Metabolic intermediate biosynthesis. Proteins placed by automatic annotation (unreviewed entries).

Sub-pathway: acetyl-CoA from acetate
Step 1 of 2: acetate kinase (EC 2.7.2.1). Genes: ackA (FB563_1410, A0A542UBM7)
  acetate + ATP = acetyl phosphate + ADP [RHEA:11352]
Step 2 of 2: phosphate acetyltransferase (EC 2.3.1.8). Genes: FB563_1409 (A0A542UBK3)
  acetyl-CoA + phosphate = acetyl phosphate + CoA [RHEA:19521]
